abscisic acid degradation by glucosylation

Organism: Cicer arietinum ICC4958
Source: Carietinum_icc4958Cyc enzyme list, placed on PMN pathways by enzyme name (computationally predicted pathway/genome database)

Identifier: PWY-5272
Synonyms: abscisic acid inactivation; abscisic acid degradation II; ABA conjugation pathway; abscisic acid conjugation pathway
Pathway class: Abscisic Acid Degradation; Metabolite Interconversion
Linked pathways: 2-cis-abscisate -> abscisic acid biosynthesis
Expected taxonomic range: Embryophyta
Evidence in the reference record: author statement, experimental
References: PMID 15862093, 12114582

Summary (from the reference record of this pathway):
General Information: The plant hormone abscisic acid (ABA) is involved in the regulation of several crucial physiological and developmental processes in plants, as well as in the adaptative responses to environmental stresses. The regulation of these processes hinges on the size of the bioactive ABA pool. This pool is thought to be maintained through a finely tuned equilibrium between ABA biosynthesis and catabolism. Among the ABA catabolic pathways, the 8'-hydroxylation pathway leading to the formation of phaseic acid (PA) appears to be the major regulation point. Another important ABA catabolic route operates through the conjugation of ABA (or its hydroxylated derivatives such as PA) with glucose. One of the most widespread conjugates is β-D-glucopyranosyl abscisate (ABA-GE) [PMID 16662451]. ABA conjugates are thought to be physiologically inactive and to accumulate in vacuoles as the plant matures [PMID 16664479]. Recently, however, ABA-GE was postulated to be involved in the long-distance transport of ABA through the vascular system [PMID 11741037]. About this pathway: The glucosylation of ABA to form ABA-GE has been shown to be catalyzed by a number of glucosyltransferases from Adzuki bean and Arabidopsis thaliana [PMID 12114582]. These enzymes require UDP-glucose as substrate for the reaction. They tend to be able to use a variety of substrates such as indole-3-acetate or trans-cinnamate. The existence of a β-glucosidase able to catalyze the release of ABA from ABA-GE has been reported in crude extracts of barley leaves, more specifically in the intercellular washing fluid [PMID 10948220].

Steps:
1. UDP-α-D-glucose + 2-cis-abscisate => β-D-glucopyranosyl abscisate + UDP (EC 2.4.1.263; RXN-8155)
   enzyme: abscisic acid glucosyltransferase, encoded by Ca_26665, Ca_16876, Ca_20935, Ca_30126, Ca_22771
   follows step 2
2. β-D-glucopyranosyl abscisate + H2O => 2-cis-abscisate + D-glucopyranose + H+ (EC 3.2.1.175; RXN-11469)
   no enzyme is linked to this step in the database

Genes (5): Ca_26665, Ca_16876, Ca_20935, Ca_30126, Ca_22771
